Organism: Collinsella tanakaei YIT 12063. Proteins placed by automatic annotation (unreviewed entries).

Member: glucose-1-phosphate adenylyltransferase (EC 2.7.7.27). Genes: glgC (HMPREF9452_00310, G1WG47)
  alpha-D-glucose 1-phosphate + ATP + H(+) = ADP-alpha-D-glucose + diphosphate [RHEA:12120]
Member: starch synthase (EC 2.4.1.21). Genes: glgA (HMPREF9452_00312, G1WG49)
  [(1->4)-alpha-D-glucosyl](n) + ADP-alpha-D-glucose = [(1->4)-alpha-D-glucosyl](n+1) + ADP + H(+) [RHEA:18189]
Other members. Genes: glgB (HMPREF9452_00308, G1WG45)

Pathway: glycogen biosynthesis (glycan biosynthesis) in Collinsella tanakaei YIT 12063.
